Organism: Ostreococcus tauri. Proteins placed by automatic annotation (unreviewed entries).

Sub-pathway: D-ribose 5-phosphate from D-ribulose 5-phosphate (non-oxidative stage)
Step 1 of 1: ribose-5-phosphate isomerase (EC 5.3.1.6). Genes: OT_ostta05g04130 (A0A090M7M4)
  aldehydo-D-ribose 5-phosphate = D-ribulose 5-phosphate [RHEA:14657]

Sub-pathway: D-ribulose 5-phosphate from D-glucose 6-phosphate (oxidative stage)
Step 1 of 3: glucose-6-phosphate dehydrogenase (NADP(+)) (EC 1.1.1.49); glucose-6-phosphate dehydrogenase [NAD(P)(+)] (EC 1.1.1.363). Genes: OT_ostta05g04590 (A0A090M1N8)
  D-glucose 6-phosphate + NADP(+) = 6-phospho-D-glucono-1,5-lactone + NADPH + H(+) [RHEA:15841]
Step 2 of 3: 6-phosphogluconolactonase (EC 3.1.1.31). Genes: OT_ostta16g01690 (A0A096P839)
  6-phospho-D-glucono-1,5-lactone + H2O = 6-phospho-D-gluconate + H(+) [RHEA:12556]
Step 3 of 3: phosphogluconate dehydrogenase (NADP(+)-dependent, decarboxylating) (EC 1.1.1.44). Genes: OT_ostta07g04260 (A0A090M837)
  6-phospho-D-gluconate + NADP(+) = D-ribulose 5-phosphate + CO2 + NADPH [RHEA:10116]

Not placed at a step:
Other members. Genes: OT_ostta03g01410 (A0A096P7Q2), OT_ostta17g01010 (A0A096P934)

Pathway: pentose phosphate pathway (carbohydrate degradation) in Ostreococcus tauri.
